Organism: Sphaerotilus natans subsp. natans DSM 6575. Proteins placed by automatic annotation (unreviewed entries).

Sub-pathway: IMP from 5-formamido-1-(5-phospho-D-ribosyl)imidazole-4-carboxamide
Step 1 of 1: IMP cyclohydrolase (EC 3.5.4.10); phosphoribosylaminoimidazolecarboxamide formyltransferase (EC 2.1.2.3). Genes: purH (X805_15790, A0A059KN87)
  IMP + H2O = 5-formamido-1-(5-phospho-D-ribosyl)imidazole-4-carboxamide [RHEA:18445]
  (6R)-10-formyltetrahydrofolate + 5-amino-1-(5-phospho-beta-D-ribosyl)imidazole-4-carboxamide = 5-formamido-1-(5-phospho-D-ribosyl)imidazole-4-carboxamide + (6S)-5,6,7,8-tetrahydrofolate [RHEA:22192]

Sub-pathway: N(1)-(5-phospho-D-ribosyl)glycinamide from 5-phospho-alpha-D-ribose 1-diphosphate
Step 2 of 2: phosphoribosylamine--glycine ligase (EC 6.3.4.13). Genes: purD (X805_10230, A0A059KQQ5)
  5-phospho-beta-D-ribosylamine + glycine + ATP = N(1)-(5-phospho-beta-D-ribosyl)glycinamide + ADP + phosphate + H(+) [RHEA:17453]

Sub-pathway: N(2)-formyl-N(1)-(5-phospho-D-ribosyl)glycinamide from N(1)-(5-phospho-D-ribosyl)glycinamide (10-formyl THF route)
Step 1 of 1: phosphoribosylglycinamide formyltransferase 1 (EC 2.1.2.2). Genes: purN (X805_31210, A0A059KJG8)
  N(1)-(5-phospho-beta-D-ribosyl)glycinamide + (6R)-10-formyltetrahydrofolate = N(2)-formyl-N(1)-(5-phospho-beta-D-ribosyl)glycinamide + (6S)-5,6,7,8-tetrahydrofolate + H(+) [RHEA:15053]

Sub-pathway: N(2)-formyl-N(1)-(5-phospho-D-ribosyl)glycinamide from N(1)-(5-phospho-D-ribosyl)glycinamide (formate route)
Step 1 of 1: phosphoribosylglycinamide formyltransferase 2 (EC 6.3.1.21). Genes: purT (X805_13380, A0A059KNE8)
  N(1)-(5-phospho-beta-D-ribosyl)glycinamide + formate + ATP = N(2)-formyl-N(1)-(5-phospho-beta-D-ribosyl)glycinamide + ADP + phosphate + H(+) [RHEA:24829]

Sub-pathway: 5-amino-1-(5-phospho-D-ribosyl)imidazole from N(2)-formyl-N(1)-(5-phospho-D-ribosyl)glycinamide
Step 1 of 2: phosphoribosylformylglycinamidine synthase (EC 6.3.5.3). Genes: X805_30420 (A0A059KJR7)
  N(2)-formyl-N(1)-(5-phospho-beta-D-ribosyl)glycinamide + L-glutamine + ATP + H2O = 2-formamido-N(1)-(5-O-phospho-beta-D-ribosyl)acetamidine + L-glutamate + ADP + phosphate + H(+) [RHEA:17129]
Step 2 of 2: phosphoribosylformylglycinamidine cyclo-ligase (EC 6.3.3.1). Genes: X805_08510 (A0A059KR64)
  2-formamido-N(1)-(5-O-phospho-beta-D-ribosyl)acetamidine + ATP = 5-amino-1-(5-phospho-beta-D-ribosyl)imidazole + ADP + phosphate + H(+) [RHEA:23032]

Sub-pathway: 5-amino-1-(5-phospho-D-ribosyl)imidazole-4-carboxylate from 5-amino-1-(5-phospho-D-ribosyl)imidazole (N5-CAIR route)
Step 1 of 2: 5-(carboxyamino)imidazole ribonucleotide synthase (EC 6.3.4.18). Genes: purK (X805_22360, A0A059KM51)
  5-amino-1-(5-phospho-beta-D-ribosyl)imidazole + hydrogencarbonate + ATP = 5-carboxyamino-1-(5-phospho-D-ribosyl)imidazole + ADP + phosphate + 2 H(+) [RHEA:19317]
Step 2 of 2: 5-(carboxyamino)imidazole ribonucleotide mutase (EC 5.4.99.18). Genes: purE (X805_22350, A0A059KL38)
  5-carboxyamino-1-(5-phospho-D-ribosyl)imidazole + H(+) = 5-amino-1-(5-phospho-D-ribosyl)imidazole-4-carboxylate [RHEA:13193]

Sub-pathway: 5-amino-1-(5-phospho-D-ribosyl)imidazole-4-carboxamide from 5-amino-1-(5-phospho-D-ribosyl)imidazole-4-carboxylate
Step 1 of 2: phosphoribosylaminoimidazolesuccinocarboxamide synthase (EC 6.3.2.6). Genes: purC (X805_22320, A0A059KLV5)
  5-amino-1-(5-phospho-D-ribosyl)imidazole-4-carboxylate + L-aspartate + ATP = (2S)-2-[5-amino-1-(5-phospho-beta-D-ribosyl)imidazole-4-carboxamido]succinate + ADP + phosphate + 2 H(+) [RHEA:22628]
Step 2 of 2: adenylosuccinate lyase (EC 4.3.2.2). Genes: X805_17930 (A0A059KNB8)
  N(6)-(1,2-dicarboxyethyl)-AMP = fumarate + AMP [RHEA:16853]
  (2S)-2-[5-amino-1-(5-phospho-beta-D-ribosyl)imidazole-4-carboxamido]succinate = 5-amino-1-(5-phospho-beta-D-ribosyl)imidazole-4-carboxamide + fumarate [RHEA:23920]

Sub-pathway: formate from 10-formyl-5,6,7,8-tetrahydrofolate
Step 1 of 1: formyltetrahydrofolate deformylase (EC 3.5.1.10). Genes: purU (X805_40800, A0A059KG22), purU (X805_31070, A0A059KJ82)
  (6R)-10-formyltetrahydrofolate + H2O = (6S)-5,6,7,8-tetrahydrofolate + formate + H(+) [RHEA:19833]

Pathway: IMP biosynthesis via de novo pathway (purine metabolism) in Sphaerotilus natans subsp. natans DSM 6575.
